(R)-pantothenate biosynthesis in Gluconobacter morbifer G707

Class: Cofactor biosynthesis. Proteins placed by automatic annotation (unreviewed entries).

Sub-pathway: (R)-pantoate from 3-methyl-2-oxobutanoate
Step 1 of 2: 3-methyl-2-oxobutanoate hydroxymethyltransferase (EC 2.1.2.11). Genes: panB (GMO_19820, G6XKG6)
  (6R)-5,10-methylene-5,6,7,8-tetrahydrofolate + 3-methyl-2-oxobutanoate + H2O = 2-dehydropantoate + (6S)-5,6,7,8-tetrahydrofolate [RHEA:11824]
Step 2 of 2: 2-dehydropantoate 2-reductase (EC 1.1.1.169). Genes: GMO_09880 (G6XHM2)
  (R)-pantoate + NADP(+) = 2-dehydropantoate + NADPH + H(+) [RHEA:16233]

Sub-pathway: (R)-pantothenate from (R)-pantoate and beta-alanine
Step 1 of 1: pantoate--beta-alanine ligase (AMP-forming) (EC 6.3.2.1). Genes: panC (GMO_04130, G6XFZ8)
  (R)-pantoate + beta-alanine + ATP = (R)-pantothenate + AMP + diphosphate + H(+) [RHEA:10912]
